Protein lipoylation via endogenous pathway in Belliella pelovolcani

Class: Protein modification. Proteins placed by automatic annotation (unreviewed entries).

Sub-pathway: protein N(6)-(lipoyl)lysine from octanoyl-[acyl-carrier-protein]
Step 1 of 2: lipoyl(octanoyl) transferase (EC 2.3.1.181). Genes: lipB (SAMN05421761_12334, A0A1N7PZ37)
  octanoyl-[ACP] + L-lysyl-[protein] = N(6)-octanoyl-L-lysyl-[protein] + holo-[ACP] + H(+) [RHEA:17665]
Step 2 of 2: lipoyl synthase (EC 2.8.1.8). Genes: lipA (SAMN05421761_1052, A0A1N7M1E0)
  [[Fe-S] cluster scaffold protein carrying a second [4Fe-4S](2+) cluster] + N(6)-octanoyl-L-lysyl-[protein] + 2 oxidized [2Fe-2S]-[ferredoxin] + 2 S-adenosyl-L-methionine + 4 H(+) = [[Fe-S] cluster scaffold protein] + N(6)-[(R)-dihydrolipoyl]-L-lysyl-[protein] + 4 Fe(3+) + 2 hydrogen sulfide + 2 5'-deoxyadenosine + 2 L-methionine + 2 reduced [2Fe-2S]-[ferredoxin] [RHEA:16585]
